MapMan bin: Lipid metabolism > lipid droplet-associated activities > associated factor (OBAP)
Species: Spirodela polyrhiza
Database: MapMan bin assignment (MapMan store resource 545)
Identifier: 5.8.7
Parent bin: Lipid metabolism > lipid droplet-associated activities

Genes assigned to this bin (1):
- spipo19g0001800
